Organism: Aspergillus luchuensis. Proteins placed by automatic annotation (unreviewed entries).

Sub-pathway: D-glucuronate from myo-inositol
Step 1 of 1: inositol oxygenase (EC 1.13.99.1). Genes: AKAW2_70406A (A0A146FFG1)
  myo-inositol + O2 = D-glucuronate + H2O + H(+) [RHEA:23696]

Pathway: myo-inositol degradation into D-glucuronate (polyol metabolism) in Aspergillus luchuensis.
